Nephrogenesis
Organism: Sus scrofa. WikiPathways WP5052.
This pathway was inferred from Homo sapiens pathway WP5052.gpml (WP5052_r134598) with a 94.0% conversion rate.
Classified as: kidney disease; Notch signaling pathway; signaling pathway; CAKUT

This pathway describes the gene signaling pathways active in early nephrogenesis in human development. Mutations in essential genes can lead to development of CAKUT (congenital anomalies of the kidney and urinary tract).

Interactions (the order is not curated; it follows the arrows of the diagram):
1. Nephron progenitor cell (OSR1, FGF20, GREB1L, SIX2, BMP7) stimulates (RSPO1, RSPO3)
2. (RSPO1, RSPO3) stimulates Pretubular aggregate (FGF8, WNT4, LHX1)
3. Pretubular aggregate (FGF8, WNT4, LHX1) stimulates (JAG1, PAX2)
4. (JAG1, PAX2) stimulates NOTCH2 (PMID 17229764)
5. Stromal progenitor (FOXD1, TCF21, MEIS1, ALDH1A2) stimulates RSPO3
6. WNT9B stimulates Pretubular aggregate (FGF8, WNT4, LHX1)
7. WNT4 -| WNT3A (PMID 23520208)

Genes and proteins (19): OSR1, FGF20, GREB1L, SIX2, BMP7, FOXD1, TCF21, MEIS1, ALDH1A2, RSPO1, FGF8, JAG1, PAX2, RSPO3, WNT9B, WNT4, LHX1, WNT3A, NOTCH2

Diagram labels: 1. Induction of pretubular aggregate; From ureteric bud; 2. Primed nephron progenitor; 3. Epithelialized renal vesicle; 4. Comma-shaped stage
References:
- Cheng HT et al. (2007) Notch2, but not Notch1, is required for proximal fate acquisition in the mammalian nephron. Development. PMID 17229764
- Vivante A et al. (2013) Renal hypodysplasia associates with a WNT4 variant that causes aberrant canonical WNT signaling. J Am Soc Nephrol. PMID 23520208